Organism: Phytophthora megakarya. Proteins placed by automatic annotation (unreviewed entries).

Sub-pathway: AMP from adenosine
Step 1 of 1: adenosine kinase (EC 2.7.1.20). Genes: PHMEG_00032131 (A0A225UX00), PHMEG_00026018 (A0A225VAM4)
  adenosine + ATP = AMP + ADP + H(+) [RHEA:20824]

Pathway: AMP biosynthesis via salvage pathway (purine metabolism) in Phytophthora megakarya.
